Type II secretion/Type IV pili in Caldalkalibacillus thermarum TA2.A1

Genome GCF_019856495.1 (Bacilli); 7 of 27 orthologous groups present.

- GspE, Type II secretion system/type IV pilus assembly ATPase GspE/PulE/PilB (COG2804): HUR95_RS09815 (WP_007503986.1, 360 aa), HUR95_RS14935 (WP_222822693.1, 551 aa)
- GspF, Type II secretion system/type IV pilus membrane platform protein GspF/PulF/PilC (COG1459): HUR95_RS09820 (WP_007503987.1, 347 aa), HUR95_RS14925 (WP_007506313.1, 404 aa)
- GspL, Type II secretion system/type IV pilus alignment protein GspL/PulL/PilM (COG4972): HUR95_RS14910 (WP_007506316.1, 331 aa)
- GspM, Type II secretion system/type IV pilus alignment protein GspM/PulM/PilN (COG3166): HUR95_RS14905 (WP_007506317.1, 197 aa)
- GspO, Type II secretion system/type IV prepilin peptidase GspO/PulO/PilD (COG1989): HUR95_RS14915 (WP_222823246.1, 248 aa)
- GspO, Type II secretion system/type IV prepilin peptidase GspO/PulO/PilD (COG2165): HUR95_RS09830 (WP_007503989.1, 151 aa), HUR95_RS09835 (WP_042684781.1, 123 aa), HUR95_RS09840 (WP_083813852.1, 166 aa), HUR95_RS14945 (WP_042686207.1, 180 aa), HUR95_RS14950 (WP_007506308.1, 159 aa)
- PilT, Type IV pilus retraction ATPase PilT/PilU (COG2805): HUR95_RS14930 (WP_007506312.1, 347 aa)
Not found in this genome: EpsS (COG6003), FimT (COG4970), GspC (COG3031), GspD (COG1450), GspN (COG6001), GspS (COG6002), ComE (COG4796), PulJ (COG4795), PilO (COG3167), FimV (COG3170), PilA (COG4969), PilE (COG4968), PilF (COG3063), PilJ (COG6004), PilV (COG4967), PilW (COG4966), PilX (COG4726), PilY1 (COG3419), PilX2 (COG6006), PilY2 (COG6005)
